Pathway: Nitrogen metabolism - Bacillus megaterium NBRC 15308 = ATCC 14581
KEGG pathway bmeg00910
Organism: Bacillus megaterium NBRC 15308 = ATCC 14581 (Prokaryotes > Bacteria > Bacilli > Priestia)
Projected from a reference pathway through KEGG orthologs, so not all of it need apply to this organism.
Class: Metabolism > Energy metabolism

Assimilatory nitrate reduction, nitrate => ammonia (module M00531, complete in this genome)
(1) Nitrate <=> Nitrite. Nitrite + Acceptor + H2O <=> Nitrate + Reduced acceptor (R00798, EC 1.7.99.-). Catalysed by assimilatory nitrate reductase catalytic subunit: BG04_3072.
(2) Nitrite => Ammonia. Ammonia + 3 NAD+ + 2 H2O <=> Nitrite + 3 NADH + 3 H+ (R00787, EC 1.7.1.4). Catalysed by nitrite reductase [NAD(P)H] small subunit: nirD (BG04_3456); nitrite reductase [NAD(P)H] large subunit: nirB (BG04_3071), nirB (BG04_3455). Alternatively: Ammonia + 3 NADP+ + 2 H2O <=> Nitrite + 3 NADPH + 3 H+ (R00789, EC 1.7.1.4). Catalysed by nitrite reductase [NAD(P)H] small subunit: nirD; nitrite reductase [NAD(P)H] large subunit: nirB.

Further reactions
- Ammonia => L-Glutamine. ATP + L-Glutamate + Ammonia <=> ADP + Orthophosphate + L-Glutamine (R00253, EC 6.3.1.2). Catalysed by glutamine synthetase: glnA (BG04_1016).
- L-Glutamate <=> Ammonia. L-Glutamate + NAD+ + H2O <=> 2-Oxoglutarate + Ammonia + NADH + H+ (R00243, EC 1.4.1.2). Catalysed by glutamate dehydrogenase: gudB (BG04_1272), rocG (BG04_4810).
- L-Glutamate <=> Ammonia. L-Glutamate + NADP+ + H2O <=> 2-Oxoglutarate + Ammonia + NADPH + H+ (R00248, EC 1.4.1.13, 1.4.1.4). Catalysed by glutamate dehydrogenase (NADP+): BG04_4022; glutamate synthase (NADPH) large chain: BG04_4402; glutamate synthase (NADPH) small chain: gltD (BG04_4403).
- L-Glutamine => L-Glutamate. 2 L-Glutamate + NADP+ <=> L-Glutamine + 2-Oxoglutarate + NADPH + H+ (R00114, EC 1.4.1.13). Catalysed by glutamate synthase (NADPH) large chain: BG04_4402; glutamate synthase (NADPH) small chain: gltD.
- CO2 => HCO3-. HCO3- + H+ <=> CO2 + H2O (R10092, EC 4.2.1.1). Catalysed by carbonic anhydrase: BG04_1864, BG04_5053; carbonic anhydrase: BG04_1849.
- 2-Nitropropane => Nitrite. Ethylnitronate + Oxygen + Reduced FMN <=> Acetaldehyde + Nitrite + FMN + H2O (R00025, EC 1.13.12.16). Catalysed by nitronate monooxygenase: BG04_2596.
- Formamide => Ammonia + Formate. Formamide + H2O <=> Formate + Ammonia (R00524, EC 3.5.1.49). Catalysed by formamidase: amiF (BG04_5642).
- Nitrile => Ammonia. Nitrile + 2 H2O <=> Carboxylate + Ammonia (R00540, EC 3.5.5.1). Catalysed by nitrilase: nIT4 (BG04_4129).

Other genes on the map
- BG04_3073: lacY proton/sugar symporter family protein [K02575]

Modules complete in this genome
- Assimilatory nitrate reduction, nitrate => ammonia (M00531)
